FMN biosynthesis in Petrotoga miotherma DSM 10691

Class: Cofactor biosynthesis. Proteins placed by automatic annotation (unreviewed entries).

Sub-pathway: FMN from riboflavin (ATP route)
Step 1 of 1: riboflavin kinase (EC 2.7.1.26); FAD synthase (EC 2.7.7.2). Genes: X928_00110 (A0A2K1PIA8)
  riboflavin + ATP = FMN + ADP + H(+) [RHEA:14357]
  FMN + ATP + H(+) = FAD + diphosphate [RHEA:17237]
